# Biosynthesis of unsaturated fatty acids - Camelina sativa (false flax)
KEGG pathway csat01040
Organism: Camelina sativa (false flax) (Eukaryotes > Plants > Eudicots > Mustard family)
The steps and any description are KEGG's general ones. This genome's genes are matched to them by orthology.
Class: Metabolism > Lipid metabolism

## beta-Oxidation, peroxisome, VLCFA (module M00861, partly present)
(1) (6Z,9Z,12Z,15Z,18Z,21Z)-Tetracosahexaenoyl-CoA => (2E,6Z,9Z,12Z,15Z,18Z,21Z)-Tetracosaheptaenoyl-CoA. (6Z,9Z,12Z,15Z,18Z,21Z)-Tetracosahexaenoyl-CoA + Oxygen <=> (2E,6Z,9Z,12Z,15Z,18Z,21Z)-Tetracosaheptaenoyl-CoA + Hydrogen peroxide (R07934, EC 1.3.3.6). Catalysed by acyl-CoA oxidase: 104711730, 104718683, 104723425, 104727159, 104731909, 104739183, 104742877, 104754789, 104762678, 104764178, 104781021, 104784208, 104785976, 104791430, 104792336.
(2) (2E,6Z,9Z,12Z,15Z,18Z,21Z)-Tetracosaheptaenoyl-CoA => (3R,6Z,9Z,12Z,15Z,18Z,21Z)-3-Hydroxytetracosahexaenoyl-CoA. Reaction R07935. No gene is listed for this step.
(3) (3R,6Z,9Z,12Z,15Z,18Z,21Z)-3-Hydroxytetracosahexaenoyl-CoA => (6Z,9Z,12Z,15Z,18Z,21Z)-3-Oxotetracosahexaenoyl-CoA. Reaction R07936. No gene is listed for this step.
(4) (6Z,9Z,12Z,15Z,18Z,21Z)-3-Oxotetracosahexaenoyl-CoA => (4Z,7Z,10Z,13Z,16Z,19Z)-Docosahexaenoyl-CoA. (4Z,7Z,10Z,13Z,16Z,19Z)-Docosahexaenoyl-CoA + Acetyl-CoA <=> CoA + (6Z,9Z,12Z,15Z,18Z,21Z)-3-Oxotetracosahexaenoyl-CoA (R07937, EC 2.3.1.16). Catalysed by acetyl-CoA acyltransferase 1: 109125386.
(5) New starting compound: (6Z,9Z,12Z,15Z,18Z)-Tetracosapentaenoyl-CoA => (2E,6Z,9Z,12Z,15Z,18Z)-Tetracosahexaenoyl-CoA. (6Z,9Z,12Z,15Z,18Z)-Tetracosapentaenoyl-CoA + Oxygen <=> (2E,6Z,9Z,12Z,15Z,18Z)-Tetracosahexaenoyl-CoA + Hydrogen peroxide (R07950, EC 1.3.3.6). Catalysed by acyl-CoA oxidase: 104711730, 104718683, 104723425, 104727159, 104731909, 104739183, 104742877, 104754789, 104762678, 104764178, 104781021, 104784208, 104785976, 104791430, 104792336.
(6) (2E,6Z,9Z,12Z,15Z,18Z)-Tetracosahexaenoyl-CoA => (3R,6Z,9Z,12Z,15Z,18Z)-3-Hydroxytetracosapentaenoyl-CoA. Reaction R07951. No gene is listed for this step.
(7) (3R,6Z,9Z,12Z,15Z,18Z)-3-Hydroxytetracosapentaenoyl-CoA => (6Z,9Z,12Z,15Z,18Z)-3-Oxotetracosapentaenoyl-CoA. Reaction R07952. No gene is listed for this step.
(8) (6Z,9Z,12Z,15Z,18Z)-3-Oxotetracosapentaenoyl-CoA => (4Z,7Z,10Z,13Z,16Z)-Docosapentaenoyl-CoA. (4Z,7Z,10Z,13Z,16Z)-Docosapentaenoyl-CoA + Acetyl-CoA <=> CoA + (6Z,9Z,12Z,15Z,18Z)-3-Oxotetracosapentaenoyl-CoA (R07953, EC 2.3.1.16). Catalysed by acetyl-CoA acyltransferase 1: 109125386.

## Further reactions
  (4Z,7Z,10Z,13Z,16Z,19Z)-Docosahexaenoyl-CoA => (4Z,7Z,10Z,13Z,16Z,19Z)-Docosahexaenoic acid. (4Z,7Z,10Z,13Z,16Z,19Z)-Docosahexaenoyl-CoA + H2O <=> CoA + (4Z,7Z,10Z,13Z,16Z,19Z)-Docosahexaenoic acid (R08180, EC 3.1.2.2). Catalysed by acyl-coenzyme A thioesterase 1/2/4: 104737727, 104758665.
  Palmitoyl-CoA => Hexadecanoic acid. Palmitoyl-CoA + H2O <=> CoA + Hexadecanoic acid (R01274, EC 3.1.2.2). Catalysed by acyl-coenzyme A thioesterase 1/2/4: 104737727, 104758665.
  3-Oxostearoyl-CoA + NADPH + H+ => NADP+ + 3-Hydroxyoctadecanoyl-CoA. 3-Oxostearoyl-CoA + NADPH + H+ <=> 3-Hydroxyoctadecanoyl-CoA + NADP+ (R07759, EC 1.1.1.330). Catalysed by 17beta-estradiol 17-dehydrogenase / very-long-chain 3-oxoacyl-CoA reductase: 104750579, 104757019, 104757023, 104776751.
  3-Hydroxyoctadecanoyl-CoA => (2E)-Octadecenoyl-CoA. 3-Hydroxyoctadecanoyl-CoA <=> (2E)-Octadecenoyl-CoA + H2O (R07760, EC 4.2.1.134). Catalysed by very-long-chain (3R)-3-hydroxyacyl-CoA dehydratase: 104726571.
  Oleoyl-CoA => (9Z)-Octadecenoic acid. Oleoyl-CoA + H2O <=> CoA + (9Z)-Octadecenoic acid (R08176, EC 3.1.2.2). Catalysed by acyl-coenzyme A thioesterase 1/2/4: 104737727, 104758665.
  gamma-Linolenoyl-CoA => (6Z,9Z,12Z)-Octadecatrienoic acid. gamma-Linolenoyl-CoA + H2O <=> CoA + (6Z,9Z,12Z)-Octadecatrienoic acid (R08181, EC 3.1.2.2). Catalysed by acyl-coenzyme A thioesterase 1/2/4: 104737727, 104758665.
  Linoleoyl-CoA => Linoleate. Linoleoyl-CoA + H2O <=> CoA + Linoleate (R08177, EC 3.1.2.2). Catalysed by acyl-coenzyme A thioesterase 1/2/4: 104737727, 104758665.
  (9Z,12Z,15Z)-Octadecatrienoyl-CoA => (9Z,12Z,15Z)-Octadecatrienoic acid. (9Z,12Z,15Z)-Octadecatrienoyl-CoA + H2O <=> CoA + (9Z,12Z,15Z)-Octadecatrienoic acid (R08178, EC 3.1.2.2). Catalysed by acyl-coenzyme A thioesterase 1/2/4: 104737727, 104758665.
  Stearoyl-CoA => Octadecanoic acid. Stearoyl-CoA + H2O <=> CoA + Octadecanoic acid (R08174, EC 3.1.2.2). Catalysed by acyl-coenzyme A thioesterase 1/2/4: 104737727, 104758665.
  Eicosanoyl-CoA => Icosanoic acid. Eicosanoyl-CoA + H2O <=> CoA + Icosanoic acid (R08175, EC 3.1.2.2). Catalysed by acyl-coenzyme A thioesterase 1/2/4: 104737727, 104758665.
  (5Z,8Z,11Z,14Z,17Z)-Icosapentaenoyl-CoA => (5Z,8Z,11Z,14Z,17Z)-Icosapentaenoic acid. (5Z,8Z,11Z,14Z,17Z)-Icosapentaenoyl-CoA + H2O <=> CoA + (5Z,8Z,11Z,14Z,17Z)-Icosapentaenoic acid (R08179, EC 3.1.2.2). Catalysed by acyl-coenzyme A thioesterase 1/2/4: 104737727, 104758665.
  8,11,14-Eicosatrienoyl-CoA => Dihomo-gamma-linolenate. 8,11,14-Eicosatrienoyl-CoA + H2O <=> CoA + Dihomo-gamma-linolenate (R08182, EC 3.1.2.2). Catalysed by acyl-coenzyme A thioesterase 1/2/4: 104737727, 104758665.
  Arachidonyl-CoA => Arachidonate. Arachidonyl-CoA + H2O <=> CoA + Arachidonate (R08183, EC 3.1.2.2). Catalysed by acyl-coenzyme A thioesterase 1/2/4: 104737727, 104758665.
